One subsystem of EMBL GEMs Pedobacter suwonensis DSM 18130, a genome-scale metabolic model of Pedobacter suwonensis DSM 18130: 93 reactions and 33 genes.
The model file names no subsystems; reactions are grouped by the subsystem or pathway that their identifiers have in BiGG, VMH, KEGG or MetaCyc, so a group may be only a fragment of its pathway.

1. 3-oxoacyl-[acyl-carrier-protein] reductase (n-C4:0), EC 1.1.1.100
   Acetoacetyl-ACP + H+ + NADPH ⇌ (3R)-3-Hydroxyacyl-[acyl-carrier protein] + NADP+  (cytosol)
   Genes: WP_090979682.1 or WP_090982031.1 or WP_090986216.1 or WP_090987675.1

2. 3-hydroxyacyl-[acyl-carrier-protein] dehydratase (n-C4:0), EC 4.2.1.58
   (3R)-3-Hydroxyacyl-[acyl-carrier protein] → But-2-enoyl-[acyl-carrier protein] + H2O  (cytosol)
   Genes: WP_090983953.1

3. Enoyl-[acyl-carrier-protein] reductase (NADH) (n-C4:0), EC 2.3.1.-
   But-2-enoyl-[acyl-carrier protein] + H+ + NADH → Butyryl-ACP (n-C4:0ACP) + NAD+  (cytosol)
   Genes: WP_090982914.1

4. 3-oxoacyl-[acyl-carrier-protein] synthase (n-C6:0), EC 2.3.1.86
   Butyryl-ACP (n-C4:0ACP) + H+ + Malonyl-[acyl-carrier protein] → 3-Oxohexanoyl-[acyl-carrier protein] + Acyl carrier protein + CO2  (cytosol)
   Genes: WP_090981347.1 or WP_090983955.1 or WP_090984246.1 or DV942_RS10155 [WP_090986451_1]

5. 3-oxoacyl-[acyl-carrier-protein] reductase (n-C6:0), EC 2.3.1.86
   3-Oxohexanoyl-[acyl-carrier protein] + H+ + NADPH ⇌ (R)-3-Hydroxyhexanoyl-[acyl-carrier protein] + NADP+  (cytosol)
   Genes: WP_090979682.1 or WP_090982031.1 or WP_090986216.1 or WP_090987675.1

6. 3-hydroxyacyl-[acyl-carrier-protein] dehydratase (n-C6:0), EC 4.2.1.59
   (R)-3-Hydroxyhexanoyl-[acyl-carrier protein] → H2O + Trans-Hex-2-enoyl-[acyl-carrier protein]  (cytosol)
   Genes: WP_090983953.1

7. Enoyl-[acyl-carrier-protein] reductase (NADH) (n-C6:0), EC 2.3.1.-
   H+ + NADH + Trans-Hex-2-enoyl-[acyl-carrier protein] → Hexanoyl-ACP (n-C6:0ACP) + NAD+  (cytosol)
   Genes: WP_090982914.1

8. 3-oxoacyl-[acyl-carrier-protein] synthase (n-C8:0), EC 2.3.1.86
   H+ + Hexanoyl-ACP (n-C6:0ACP) + Malonyl-[acyl-carrier protein] → 3-Oxooctanoyl-[acyl-carrier protein] + Acyl carrier protein + CO2  (cytosol)
   Genes: WP_090981347.1 or WP_090983955.1 or WP_090984246.1 or DV942_RS10155 [WP_090986451_1]

9. 3-oxoacyl-[acyl-carrier-protein] reductase (n-C8:0), EC 2.3.1.86
   3-Oxooctanoyl-[acyl-carrier protein] + H+ + NADPH ⇌ (R)-3-Hydroxyoctanoyl-[acyl-carrier protein] + NADP+  (cytosol)
   Genes: WP_090979682.1 or WP_090982031.1 or WP_090986216.1 or WP_090987675.1

10. 3-hydroxyacyl-[acyl-carrier-protein] dehydratase (n-C8:0), EC 4.2.1.59
   (R)-3-Hydroxyoctanoyl-[acyl-carrier protein] → H2O + Trans-Oct-2-enoyl-[acyl-carrier protein]  (cytosol)
   Genes: WP_090983953.1

11. Enoyl-[acyl-carrier-protein] reductase (NADH) (n-C8:0), EC 2.3.1.-
   H+ + NADH + Trans-Oct-2-enoyl-[acyl-carrier protein] → NAD+ + Octanoyl-ACP (n-C8:0ACP)  (cytosol)
   Genes: WP_090982914.1

12. 3-oxoacyl-[acyl-carrier-protein] synthase (n-C10:0), EC 2.3.1.86
   H+ + Malonyl-[acyl-carrier protein] + Octanoyl-ACP (n-C8:0ACP) → 3-Oxodecanoyl-[acyl-carrier protein] + Acyl carrier protein + CO2  (cytosol)
   Genes: WP_090981347.1 or WP_090983955.1 or WP_090984246.1 or DV942_RS10155 [WP_090986451_1]

13. 3-oxoacyl-[acyl-carrier-protein] reductase (n-C10:0), EC 2.3.1.86
   3-Oxodecanoyl-[acyl-carrier protein] + H+ + NADPH ⇌ (R)-3-Hydroxydecanoyl-[acyl-carrier protein] + NADP+  (cytosol)
   Genes: WP_090979682.1 or WP_090982031.1 or WP_090986216.1 or WP_090987675.1

14. 3-hydroxyacyl-[acyl-carrier-protein] dehydratase (n-C10:0), EC 4.2.1.59
   (R)-3-Hydroxydecanoyl-[acyl-carrier protein] → H2O + Trans-Dec-2-enoyl-[acyl-carrier protein]  (cytosol)
   Genes: WP_090983953.1

15. Enoyl-[acyl-carrier-protein] reductase (NADH) (n-C10:0), EC 2.3.1.-
   H+ + NADH + Trans-Dec-2-enoyl-[acyl-carrier protein] → Decanoyl-ACP (n-C10:0ACP) + NAD+  (cytosol)
   Genes: WP_090982914.1

16. 3-oxoacyl-[acyl-carrier-protein] synthase (n-C12:0), EC 2.3.1.86
   Decanoyl-ACP (n-C10:0ACP) + H+ + Malonyl-[acyl-carrier protein] → 3-Oxododecanoyl-[acyl-carrier protein] + Acyl carrier protein + CO2  (cytosol)
   Genes: WP_090981347.1 or WP_090983955.1 or WP_090984246.1 or DV942_RS10155 [WP_090986451_1]

17. 3-oxoacyl-[acyl-carrier-protein] reductase (n-C12:0), EC 2.3.1.86
   3-Oxododecanoyl-[acyl-carrier protein] + H+ + NADPH ⇌ (R)-3-Hydroxydodecanoyl-[acyl-carrier protein] + NADP+  (cytosol)
   Genes: WP_090979682.1 or WP_090982031.1 or WP_090986216.1 or WP_090987675.1

18. 3-hydroxyacyl-[acyl-carrier-protein] dehydratase (n-C12:0), EC 4.2.1.59
   (R)-3-Hydroxydodecanoyl-[acyl-carrier protein] → H2O + Trans-Dodec-2-enoyl-[acyl-carrier protein]  (cytosol)
   Genes: WP_090983953.1

19. Enoyl-[acyl-carrier-protein] reductase (NADH) (n-C12:0), EC 2.3.1.-
   H+ + NADH + Trans-Dodec-2-enoyl-[acyl-carrier protein] → Dodecanoyl-ACP (n-C12:0ACP) + NAD+  (cytosol)
   Genes: WP_090982914.1

20. 3-oxoacyl-[acyl-carrier-protein] synthase (n-C14:0), EC 2.3.1.86
   Dodecanoyl-ACP (n-C12:0ACP) + H+ + Malonyl-[acyl-carrier protein] → 3-Oxotetradecanoyl-[acyl-carrier protein] + Acyl carrier protein + CO2  (cytosol)
   Genes: WP_090981347.1 or WP_090983955.1 or WP_090984246.1 or DV942_RS10155 [WP_090986451_1]

21. 3-oxoacyl-[acyl-carrier-protein] reductase (n-C14:0), EC 2.3.1.86
   3-Oxotetradecanoyl-[acyl-carrier protein] + H+ + NADPH ⇌ (R)-3-Hydroxytetradecanoyl-[acyl-carrier protein] + NADP+  (cytosol)
   Genes: WP_090979682.1 or WP_090982031.1 or WP_090986216.1 or WP_090987675.1

22. 3-hydroxyacyl-[acyl-carrier-protein] dehydratase (n-C14:0), EC 4.2.1.59
   (R)-3-Hydroxytetradecanoyl-[acyl-carrier protein] → H2O + Trans-Tetradec-2-enoyl-[acyl-carrier protein]  (cytosol)
   Genes: WP_090983953.1

23. Enoyl-[acyl-carrier-protein] reductase (NADH) (n-C14:0), EC 2.3.1.-
   H+ + NADH + Trans-Tetradec-2-enoyl-[acyl-carrier protein] → Myristoyl-ACP (n-C14:0ACP) + NAD+  (cytosol)
   Genes: WP_090982914.1

24. 3-oxoacyl-[acyl-carrier-protein] synthase (n-C16:0), EC 2.3.1.86
   H+ + Malonyl-[acyl-carrier protein] + Myristoyl-ACP (n-C14:0ACP) → 3-Oxohexadecanoyl-[acyl-carrier protein] + Acyl carrier protein + CO2  (cytosol)
   Genes: WP_090981347.1 or WP_090983955.1 or WP_090984246.1 or DV942_RS10155 [WP_090986451_1]

25. 3-oxoacyl-[acyl-carrier-protein] reductase (n-C16:0), EC 2.3.1.86
   3-Oxohexadecanoyl-[acyl-carrier protein] + H+ + NADPH ⇌ R-3-hydroxypalmitoyl-[acyl-carrier protein] + NADP+  (cytosol)
   Genes: WP_090979682.1 or WP_090982031.1 or WP_090986216.1 or WP_090987675.1

26. 3-hydroxyacyl-[acyl-carrier-protein] dehydratase (n-C16:0), EC 4.2.1.59
   R-3-hydroxypalmitoyl-[acyl-carrier protein] → H2O + Trans-Hexadec-2-enoyl-[acyl-carrier protein]  (cytosol)
   Genes: WP_090983953.1

27. Enoyl-[acyl-carrier-protein] reductase (NADH) (n-C16:0), EC 1.3.1.9
   H+ + NADH + Trans-Hexadec-2-enoyl-[acyl-carrier protein] → NAD+ + Palmitoyl-ACP (n-C16:0ACP)  (cytosol)
   Genes: WP_090982914.1

28. 3-oxoacyl-[acyl-carrier-protein] synthase (n-C18:0), EC 2.3.1.41
   H+ + Malonyl-[acyl-carrier protein] + Palmitoyl-ACP (n-C16:0ACP) → 3-Oxooctadecanoyl-[acyl-carrier protein] + Acyl carrier protein + CO2  (cytosol)
   Genes: WP_090981347.1 or WP_090983955.1 or WP_090984246.1 or DV942_RS10155 [WP_090986451_1]

29. 3-oxoacyl-[acyl-carrier-protein] reductase (n-C18:0), EC 1.1.1.100
   3-Oxooctadecanoyl-[acyl-carrier protein] + H+ + NADPH ⇌ (R)-3-Hydroxyoctadecanoyl-[acyl-carrier protein] + NADP+  (cytosol)
   Genes: WP_090979682.1 or WP_090982031.1 or WP_090986216.1 or WP_090987675.1

30. 3-hydroxyacyl-[acyl-carrier-protein] dehydratase (n-C18:0), EC 4.2.1.61
   (R)-3-Hydroxyoctadecanoyl-[acyl-carrier protein] → H2O + Trans-octadec-2-enoyl-[acyl-carrier protein]  (cytosol)
   Genes: WP_090983953.1

31. Enoyl-[acyl-carrier-protein] reductase (NADH) (n-C18:0), EC 1.3.1.9
   H+ + NADH + Trans-octadec-2-enoyl-[acyl-carrier protein] → NAD+ + Octadecanoyl-ACP (n-C18:0ACP)  (cytosol)
   Genes: WP_090982914.1

32. Acyl-[acyl-carrier-protein] synthetase (n-C14:0), EC 6.2.1.20
   Acyl carrier protein + ATP + Tetradecanoate (n-C14:0) → AMP + Myristoyl-ACP (n-C14:0ACP) + Diphosphate  (cytosol)
   Genes: WP_090987702.1

33. Acyl-[acyl-carrier-protein] synthetase  (n-C14:1), EC 6.2.1.20
   Acyl carrier protein + ATP + Tetradecenoate (n-C14:1) → AMP + Diphosphate + Cis-tetradec-7-enoyl-[acyl-carrier protein] (n-C14:1)  (cytosol)
   Genes: WP_090987702.1

34. 3-oxoacyl-[acyl-carrier-protein] synthase (n-C16:1), EC 2.3.1.41
   H+ + Malonyl-[acyl-carrier protein] + Cis-tetradec-7-enoyl-[acyl-carrier protein] (n-C14:1) → 3-oxo-cis-palm-9-eoyl-[acyl-carrier protein] + Acyl carrier protein + CO2  (cytosol)
   Genes: WP_090981347.1 or WP_090983955.1 or WP_090984246.1 or DV942_RS10155 [WP_090986451_1]

35. 3-oxoacyl-[acyl-carrier-protein] reductase (n-C16:1), EC 1.1.1.100
   3-oxo-cis-palm-9-eoyl-[acyl-carrier protein] + H+ + NADPH → (R)-3-hydroxy-cis-palm-9-eoyl-[acyl-carrier protein] + NADP+  (cytosol)
   Genes: WP_090979682.1 or WP_090982031.1 or WP_090986216.1 or WP_090987675.1

36. 3-hydroxyacyl-[acyl-carrier-protein] dehydratase (n-C16:1), EC 4.2.1.61
   (R)-3-hydroxy-cis-palm-9-eoyl-[acyl-carrier protein] → H2O + Trans-3-cis-9-palmitoleoyl-[acyl-carrier protein]  (cytosol)
   Genes: WP_090983953.1

37. Enoyl-[acyl-carrier-protein] reductase (NADH) (n-C16:1), EC 1.3.1.9
   H+ + NADH + Trans-3-cis-9-palmitoleoyl-[acyl-carrier protein] → Cis-hexadec-9-enoyl-[acyl-carrier protein] (n-C16:1) + NAD+  (cytosol)
   Genes: WP_090982914.1

38. 3-oxoacyl-[acyl-carrier-protein] synthase (n-C18:1), EC 2.3.1.179
   H+ + Cis-hexadec-9-enoyl-[acyl-carrier protein] (n-C16:1) + Malonyl-[acyl-carrier protein] → 3-oxo-cis-vacc-11-enoyl-[acyl-carrier protein] + Acyl carrier protein + CO2  (cytosol)
   Genes: WP_090981347.1 or WP_090984246.1 or DV942_RS10155 [WP_090986451_1]

39. 3-oxoacyl-[acyl-carrier-protein] reductase (n-C18:1), EC 1.1.1.100
   3-oxo-cis-vacc-11-enoyl-[acyl-carrier protein] + H+ + NADPH → (R)-3-hydroxy-cis-vacc-11-enoyl-[acyl-carrier protein] + NADP+  (cytosol)
   Genes: WP_090979682.1 or WP_090982031.1 or WP_090986216.1 or WP_090987675.1

40. 3-hydroxyacyl-[acyl-carrier-protein] dehydratase (n-C18:1), EC 4.2.1.61
   (R)-3-hydroxy-cis-vacc-11-enoyl-[acyl-carrier protein] → H2O + Trans-3-cis-11-vacceoyl-[acyl-carrier protein]  (cytosol)
   Genes: WP_090983953.1

41. Enoyl-[acyl-carrier-protein] reductase (NADH) (n-C18:1), EC 1.3.1.9
   H+ + NADH + Trans-3-cis-11-vacceoyl-[acyl-carrier protein] → NAD+ + Cis-octadec-11-enoyl-[acyl-carrier protein] (n-C18:1)  (cytosol)
   Genes: WP_090982914.1

42. Acyl-[acyl-carrier-protein] synthetase  (n-C16:0), EC 6.2.1.20
   Acyl carrier protein + ATP + Hexadecanoate (n-C16:0) → AMP + Palmitoyl-ACP (n-C16:0ACP) + Diphosphate  (cytosol)
   Genes: WP_090987702.1

43. Acyl-[acyl-carrier-protein] synthetase  (n-C16:1)
   Acyl carrier protein + ATP + Hexadecenoate (n-C16:1) → AMP + Cis-hexadec-9-enoyl-[acyl-carrier protein] (n-C16:1) + Diphosphate  (cytosol)
   Genes: WP_090987702.1

44. Acyl-[acyl-carrier-protein] synthetase  (n-C18:1)
   Acyl carrier protein + ATP + Octadecenoate (n-C18:1) → AMP + Cis-octadec-11-enoyl-[acyl-carrier protein] (n-C18:1) + Diphosphate  (cytosol)
   Genes: WP_090987702.1

45. Acyl-[acyl-carrier-protein] synthetase  (n-C18:0), EC 6.2.1.20
   Acyl carrier protein + ATP + Octadecanoate (n-C18:0) → AMP + Octadecanoyl-ACP (n-C18:0ACP) + Diphosphate  (cytosol)
   Genes: WP_090987702.1

46. Acyl-[acyl-carrier-protein] synthetase  (n-C10:0), EC 6.2.1.20
   Acyl carrier protein + ATP + Decanoate (n-C10:0) → AMP + Decanoyl-ACP (n-C10:0ACP) + Diphosphate  (cytosol)
   Genes: WP_090987702.1

47. Acyl-[acyl-carrier-protein] synthetase  (n-C8:0), EC 6.2.1.
   Acyl carrier protein + ATP + Octanoate (n-C8:0) → AMP + Octanoyl-ACP (n-C8:0ACP) + Diphosphate  (cytosol)
   Genes: WP_090987702.1

48. Trans-2-decenoyl-ACP isomerase
   Trans-Dec-2-enoyl-[acyl-carrier protein] ⇌ Cis-dec-3-enoyl-[acyl-carrier protein] (n-C10:1)  (cytosol)
   Genes: WP_090983953.1

49. 3-oxoacyl-[acyl-carrier-protein] synthase (n-C12:1), EC 2.3.1.41
   Cis-dec-3-enoyl-[acyl-carrier protein] (n-C10:1) + H+ + Malonyl-[acyl-carrier protein] → 3-oxo-cis-dodec-5-enoyl-[acyl-carrier protein] + Acyl carrier protein + CO2  (cytosol)
   Genes: WP_090981347.1 or WP_090983955.1 or WP_090984246.1 or DV942_RS10155 [WP_090986451_1]

50. 3-oxoacyl-[acyl-carrier-protein] reductase (n-C12:1), EC 1.1.1.100
   3-oxo-cis-dodec-5-enoyl-[acyl-carrier protein] + H+ + NADPH → (R)-3-hydroxy-cis-dodec-5-enoyl-[acyl-carrier protein] + NADP+  (cytosol)
   Genes: WP_090979682.1 or WP_090982031.1 or WP_090986216.1 or WP_090987675.1

51. 3-hydroxyacyl-[acyl-carrier-protein] dehydratase (n-C12:1), EC 4.2.1.61
   (R)-3-hydroxy-cis-dodec-5-enoyl-[acyl-carrier protein] → H2O + Trans-3-cis-5-dodecenoyl-[acyl-carrier protein]  (cytosol)
   Genes: WP_090983953.1

52. Enoyl-[acyl-carrier-protein] reductase (NADH) (n-C12:1), EC 1.3.1.9
   H+ + NADH + Trans-3-cis-5-dodecenoyl-[acyl-carrier protein] → Cis-dodec-5-enoyl-[acyl-carrier protein] (n-C12:1) + NAD+  (cytosol)
   Genes: WP_090982914.1

53. 3-oxoacyl-[acyl-carrier-protein] synthase (n-C14:1), EC 2.3.1.41
   Cis-dodec-5-enoyl-[acyl-carrier protein] (n-C12:1) + H+ + Malonyl-[acyl-carrier protein] → 3-oxo-cis-myristol-7-eoyl-[acyl-carrier protein] + Acyl carrier protein + CO2  (cytosol)
   Genes: WP_090981347.1 or WP_090983955.1 or WP_090984246.1 or DV942_RS10155 [WP_090986451_1]

54. 3-oxoacyl-[acyl-carrier-protein] reductase (n-C14:1), EC 1.1.1.100
   3-oxo-cis-myristol-7-eoyl-[acyl-carrier protein] + H+ + NADPH → (R)-3-hydroxy-cis-myristol-7-eoyl-[acyl-carrier protein] + NADP+  (cytosol)
   Genes: WP_090979682.1 or WP_090982031.1 or WP_090986216.1 or WP_090987675.1

55. 3-hydroxyacyl-[acyl-carrier-protein] dehydratase (n-C14:1), EC 4.2.1.61
   (R)-3-hydroxy-cis-myristol-7-eoyl-[acyl-carrier protein] → H2O + Trans-3-cis-7-myristoleoyl-[acyl-carrier protein]  (cytosol)
   Genes: WP_090983953.1

56. Enoyl-[acyl-carrier-protein] reductase (NADH) (n-C14:1), EC 1.3.1.9
   H+ + NADH + Trans-3-cis-7-myristoleoyl-[acyl-carrier protein] → NAD+ + Cis-tetradec-7-enoyl-[acyl-carrier protein] (n-C14:1)  (cytosol)
   Genes: WP_090982914.1

57. D-alanine-D-alanine ligase (reversible), EC 6.3.2.4
   2 D-Alanine + ATP ⇌ ADP + D-Alanyl-D-alanine + H+ + Phosphate  (cytosol)
   Genes: WP_090979440.1

58. UDP-N-acetylmuramoyl-L-alanyl-D-glutamyl-meso-2,6-diaminopimeloyl-D-alanyl-D-alanine synthetase, EC 6.3.2.10
   D-Alanyl-D-alanine + ATP + UDP-N-acetylmuramoyl-L-alanyl-D-gamma-glutamyl-meso-2,6-diaminopimelate → ADP + H+ + Phosphate + UDP-N-acetylmuramoyl-L-alanyl-D-glutamyl-meso-2,6-diaminopimeloyl-D-alanyl-D-alanine  (cytosol)
   Genes: WP_090981440.1

59. Phospho-N-acetylmuramoyl-pentapeptide-transferase (meso-2,6-diaminopimelate), EC 2.7.8.13
   Undecaprenyl phosphate + UDP-N-acetylmuramoyl-L-alanyl-D-glutamyl-meso-2,6-diaminopimeloyl-D-alanyl-D-alanine → Undecaprenyl-diphospho-N-acetylmuramoyl-L-alanyl-D-glutamyl-meso-2,6-diaminopimeloyl-D-alanyl-D-alanine + UMP  (cytosol)
   Genes: WP_090982488.1

60. UDP-N-acetylglucosamine-N-acetylmuramyl-(pentapeptide)pyrophosphoryl-undecaprenol N-acetylglucosamine transferase, EC 2.4.1.227
   UDP-N-acetyl-D-glucosamine + Undecaprenyl-diphospho-N-acetylmuramoyl-L-alanyl-D-glutamyl-meso-2,6-diaminopimeloyl-D-alanyl-D-alanine → H+ + Undecaprenyl-diphospho-N-acetylmuramoyl-(N-acetylglucosamine)-L-ala-D-glu-meso-2,6-diaminopimeloyl-D-ala-D-ala + UDP  (cytosol)
   Genes: WP_090982490.1

61. Ethanolamine ammonia-lyase, EC 4.3.1.7
   Ethanolamine → Acetaldehyde + Ammonium  (cytosol)

62. Fatty-acid-CoA thioesterase (decanoate), EC 3.1.2.2
   Decanoyl-CoA (n-C10:0CoA) + H2O → CoA + Decanoate (n-C10:0) + H+  (cytosol)

63. Fatty-acid-CoA thioesterase (octanoate)
   H2O + Octanoyl-CoA (n-C8:0CoA) → CoA + H+ + Octanoate (n-C8:0)  (cytosol)

64. Fatty-acid-CoA ligase (dodecanoate transport via vectoral Co-A coupling)
   ATP [cytosol] + CoA [cytosol] + Dodecanoate (n-C12:0) [periplasm] + H+ [periplasm] → AMP [cytosol] + Dodecanoyl-CoA (n-C12:0CoA) [cytosol] + H+ [cytosol] + Diphosphate [cytosol]
   Genes: WP_090987702.1

65. Fatty-acid-CoA ligase (tetradecanoate transport via vectoral Co-A coupling)
   ATP [cytosol] + CoA [cytosol] + H+ [periplasm] + Tetradecanoate (n-C14:0) [periplasm] → AMP [cytosol] + H+ [cytosol] + Diphosphate [cytosol] + Tetradecanoyl-CoA (n-C14:0CoA) [cytosol]
   Genes: WP_090987702.1

66. Fatty-acid-CoA thioesterase (tetradecanoate), EC 3.1.2.2
   H2O + Tetradecanoyl-CoA (n-C14:0CoA) → CoA + H+ + Tetradecanoate (n-C14:0)  (cytosol)
   Genes: DV942_RS05715 [WP_090987823_1]

67. Fatty-acid-CoA ligase (tetradecenoate transport via vectoral Co-A coupling)
   ATP [cytosol] + CoA [cytosol] + H+ [periplasm] + Tetradecenoate (n-C14:1) [periplasm] → AMP [cytosol] + H+ [cytosol] + Diphosphate [cytosol] + Tetradecenoyl-CoA (n-C14:1CoA) [cytosol]
   Genes: WP_090987702.1

68. Fatty-acid-CoA thioesterase (tetradecenoate)
   H2O + Tetradecenoyl-CoA (n-C14:1CoA) → CoA + H+ + Tetradecenoate (n-C14:1)  (cytosol)

69. Fatty-acid-CoA ligase (hexadecanoate transport via vectoral Co-A coupling)
   ATP [cytosol] + CoA [cytosol] + H+ [periplasm] + Hexadecanoate (n-C16:0) [periplasm] → AMP [cytosol] + H+ [cytosol] + Palmitoyl-CoA (n-C16:0CoA) [cytosol] + Diphosphate [cytosol]
   Genes: WP_090987702.1

70. Fatty-acid-CoA thioesterase (hexadecanoate), EC 3.1.2.22
   H2O + Palmitoyl-CoA (n-C16:0CoA) → CoA + H+ + Hexadecanoate (n-C16:0)  (cytosol)
   Genes: DV942_RS05715 [WP_090987823_1]

71. Fatty-acid-CoA ligase (hexadecenoate transport via vectoral Co-A coupling)
   ATP [cytosol] + CoA [cytosol] + H+ [periplasm] + Hexadecenoate (n-C16:1) [periplasm] → AMP [cytosol] + H+ [cytosol] + Hexadecenoyl-CoA (n-C16:1CoA) [cytosol] + Diphosphate [cytosol]
   Genes: WP_090987702.1

72. Fatty-acid-CoA thioesterase (hexadecenoate)
   H2O + Hexadecenoyl-CoA (n-C16:1CoA) → CoA + H+ + Hexadecenoate (n-C16:1)  (cytosol)
   Genes: DV942_RS05715 [WP_090987823_1]

73. Fatty-acid-CoA ligase (octadecanoate transport via vectoral Co-A coupling)
   ATP [cytosol] + CoA [cytosol] + H+ [periplasm] + Octadecanoate (n-C18:0) [periplasm] → AMP [cytosol] + H+ [cytosol] + Diphosphate [cytosol] + Stearoyl-CoA (n-C18:0CoA) [cytosol]
   Genes: WP_090987702.1

74. Fatty-acid-CoA thioesterase (octadecanoate), EC 3.1.2.2
   H2O + Stearoyl-CoA (n-C18:0CoA) → CoA + H+ + Octadecanoate (n-C18:0)  (cytosol)

75. Fatty-acid-CoA ligase (octadecenoate transport via vectoral Co-A coupling)
   ATP [cytosol] + CoA [cytosol] + H+ [periplasm] + Octadecenoate (n-C18:1) [periplasm] → AMP [cytosol] + H+ [cytosol] + Octadecenoyl-CoA (n-C18:1CoA) [cytosol] + Diphosphate [cytosol]
   Genes: WP_090987702.1

76. Fatty-acid-CoA ligase (hexanoate transport via vectoral Co-A coupling)
   ATP [cytosol] + CoA [cytosol] + H+ [periplasm] + Hexanoate (n-C6:0) [periplasm] → AMP [cytosol] + H+ [cytosol] + Hexanoyl-CoA (n-C6:0CoA) [cytosol] + Diphosphate [cytosol]
   Genes: WP_090987702.1

77. Glucosamine-1-phosphate N-acetyltransferase, EC 2.3.1.157
   Acetyl-CoA + D-Glucosamine 1-phosphate → N-Acetyl-D-glucosamine 1-phosphate + CoA + H+  (cytosol)
   Genes: WP_090987427.1

78. UDP-N-acetylglucosamine diphosphorylase, EC 2.7.7.23
   N-Acetyl-D-glucosamine 1-phosphate + H+ + UTP → Diphosphate + UDP-N-acetyl-D-glucosamine  (cytosol)
   Genes: WP_090987427.1

79. UDP-N-acetylglucosamine 1-carboxyvinyltransferase, EC 2.5.1.7
   Phosphoenolpyruvate + UDP-N-acetyl-D-glucosamine → Phosphate + UDP-N-acetyl-3-O-(1-carboxyvinyl)-D-glucosamine  (cytosol)
   Genes: murA [WP_090982190_1]

80. UDP-N-acetylenolpyruvoylglucosamine reductase, EC 1.3.1.98
   H+ + NADPH + UDP-N-acetyl-3-O-(1-carboxyvinyl)-D-glucosamine → NADP+ + UDP-N-acetylmuramate  (cytosol)
   Genes: WP_090983092.1

81. UDP-N-acetylmuramoyl-L-alanine synthetase, EC 6.3.2.8
   L-Alanine + ATP + UDP-N-acetylmuramate → ADP + H+ + Phosphate + UDP-N-acetylmuramoyl-L-alanine  (cytosol)
   Genes: WP_090982492.1

82. UDP-N-acetylmuramoyl-L-alanyl-D-glutamate synthetase, EC 6.3.2.9
   ATP + D-Glutamate + UDP-N-acetylmuramoyl-L-alanine → ADP + H+ + Phosphate + UDP-N-acetylmuramoyl-L-alanyl-D-glutamate  (cytosol)
   Genes: WP_090982862.1

83. UDP-N-acetylmuramoyl-L-alanyl-D-glutamyl-meso-2,6-diaminopimelate synthetase, EC 6.3.2.13
   Meso-2,6-Diaminoheptanedioate + ATP + UDP-N-acetylmuramoyl-L-alanyl-D-glutamate → ADP + H+ + Phosphate + UDP-N-acetylmuramoyl-L-alanyl-D-gamma-glutamyl-meso-2,6-diaminopimelate  (cytosol)
   Genes: WP_090982486.1

84. Glutamine-fructose-6-phosphate transaminase, EC 2.6.1.16
   D-Fructose 6-phosphate + L-Glutamine → D-Glucosamine 6-phosphate + L-Glutamate  (cytosol)
   Genes: glmS [WP_090988342_1]

85. Phosphoglucosamine mutase, EC 5.4.2.10
   D-Glucosamine 1-phosphate ⇌ D-Glucosamine 6-phosphate  (cytosol)

86. Glutamate racemase, EC 5.1.1.3
   D-Glutamate ⇌ L-Glutamate  (cytosol)
   Genes: WP_090986064.1

87. Myo-inositol 1-phosphatase, EC 3.1.3.25
   H2O + 1D-myo-Inositol 1-phosphate → Myo-Inositol + Phosphate  (cytosol)
   Genes: WP_090987664.1

88. DTDP-4-dehydrorhamnose reductase, EC 1.1.1.133
   DTDP-4-dehydro-6-deoxy-L-mannose + H+ + NADPH → DTDP-L-rhamnose + NADP+  (cytosol)
   Genes: WP_090980836.1

89. Undecaprenyl-diphosphatase
   H2O + Undecaprenyl diphosphate → H+ + Phosphate + Undecaprenyl phosphate  (cytosol)
   Genes: DV942_RS08390 [WP_090981512_1] or WP_090987545.1

90. Undecaprenyl-diphosphatase (periplasm)
   H2O + Undecaprenyl diphosphate → H+ + Phosphate + Undecaprenyl phosphate  (extracellular space)
   Genes: DV942_RS08390 [WP_090981512_1]

91. UDPglucose 6-dehydrogenase, EC 1.1.1.22
   H2O + 2 NAD+ + UDPglucose → 3 H+ + 2 NADH + UDP-D-glucuronate  (cytosol)
   Genes: WP_090988103.1

92. GDP-mannose phyrophosphatase, EC 3.6.1.21
   GDP-D-mannose + H2O → GMP + 2 H+ + D-Mannose 1-phosphate  (cytosol)
   Genes: WP_090982231.1

93. Mannose-1-phosphate guanylyltransferase (GDP), EC 2.7.7.22
   GDP + H+ + D-Mannose 1-phosphate → GDP-D-mannose + Phosphate  (cytosol)
   Genes: DV942_RS07655 [WP_025142534_1] or WP_090979080.1 or WP_090988109.1

Genes: WP_090983953.1, WP_090979682.1, WP_090982031.1, WP_090986216.1, WP_090987675.1, WP_090981347.1, WP_090983955.1, WP_090984246.1, DV942_RS10155, WP_090987702.1, WP_090979440.1, WP_090982914.1, DV942_RS05715, WP_090987427.1, WP_090982231.1, glmS, WP_090986064.1, DV942_RS07655, WP_090979080.1, WP_090988109.1, WP_090987664.1, WP_090982488.1, WP_090980836.1, WP_090982486.1, murA, WP_090982490.1, WP_090982862.1, WP_090982492.1, WP_090983092.1, DV942_RS08390, WP_090987545.1, WP_090988103.1, WP_090981440.1

Subsystem: Cell Envelope Biosynthesis